Organism: Pseudozyma flocculosa. Proteins placed by automatic annotation (unreviewed entries).

Other members. Genes: PSFLO_01873 (A0A5C3EWG7), PSFLO_02149 (A0A5C3EWS8)

Pathway: sphingolipid metabolism (lipid metabolism) in Pseudozyma flocculosa.
